# Phenylalanine, tyrosine and tryptophan biosynthesis - Burkholderia ambifaria AMMD
KEGG pathway bam00400
Organism: Burkholderia ambifaria AMMD (Prokaryotes > Bacteria > Betaproteobacteria > Burkholderia)
Genes are placed on KEGG's reference pathway by orthology. The organism may not use every step.
Class: Metabolism > Amino acid metabolism

Shikimate pathway, phosphoenolpyruvate + erythrose-4P => chorismate (module M00022, complete in this genome):
(1) Phosphoenolpyruvate + D-Erythrose 4-phosphate => 2-Dehydro-3-deoxy-D-arabino-heptonate 7-phosphate. Phosphoenolpyruvate + D-Erythrose 4-phosphate + H2O <=> 2-Dehydro-3-deoxy-D-arabino-heptonate 7-phosphate + Orthophosphate (R01826, EC 2.5.1.54). Catalysed by 3-deoxy-7-phosphoheptulonate synthase: Bamb_0630, Bamb_4886.
(2) 2-Dehydro-3-deoxy-D-arabino-heptonate 7-phosphate => 3-Dehydroquinate. 2-Dehydro-3-deoxy-D-arabino-heptonate 7-phosphate <=> 3-Dehydroquinate + Orthophosphate (R03083, EC 4.2.3.4). Catalysed by 3-dehydroquinate synthase: Bamb_0312.
(3) 3-Dehydroquinate <=> 3-Dehydroshikimate. 3-Dehydroquinate <=> 3-Dehydroshikimate + H2O (R03084, EC 4.2.1.10). Catalysed by 3-dehydroquinate dehydratase II: Bamb_0508, Bamb_4665.
(4) 3-Dehydroshikimate <=> Shikimate. Shikimate + NADP+ <=> 3-Dehydroshikimate + NADPH + H+ (R02413, EC 1.1.1.25). Catalysed by shikimate dehydrogenase: Bamb_0514, Bamb_6532.
(5) Shikimate => Shikimate 3-phosphate. ATP + Shikimate <=> ADP + Shikimate 3-phosphate (R02412, EC 2.7.1.71). Catalysed by shikimate kinase: Bamb_0311.
(6) Shikimate 3-phosphate <=> 5-O-(1-Carboxyvinyl)-3-phosphoshikimate. Phosphoenolpyruvate + Shikimate 3-phosphate <=> Orthophosphate + 5-O-(1-Carboxyvinyl)-3-phosphoshikimate (R03460, EC 2.5.1.19). Catalysed by 3-phosphoshikimate 1-carboxyvinyltransferase: Bamb_0921.
(7) 5-O-(1-Carboxyvinyl)-3-phosphoshikimate => Chorismate. 5-O-(1-Carboxyvinyl)-3-phosphoshikimate <=> Chorismate + Orthophosphate (R01714, EC 4.2.3.5). Catalysed by chorismate synthase: Bamb_1341.

Tryptophan biosynthesis, chorismate => tryptophan (module M00023, complete in this genome):
(1) Chorismate => Anthranilate. Chorismate + Ammonia <=> Anthranilate + Pyruvate + H2O (R00985, EC 4.1.3.27). Catalysed by anthranilate synthase component I: Bamb_0439; anthranilate synthase component II: Bamb_0438. Alternatively: Chorismate + L-Glutamine <=> Anthranilate + Pyruvate + L-Glutamate (R00986, EC 4.1.3.27). Catalysed by anthranilate synthase component I: Bamb_0439; anthranilate synthase component II: Bamb_0438.
(2) Anthranilate <=> N-(5-Phospho-D-ribosyl)anthranilate. N-(5-Phospho-D-ribosyl)anthranilate + Diphosphate <=> Anthranilate + 5-Phospho-alpha-D-ribose 1-diphosphate (R01073, EC 2.4.2.18). Catalysed by anthranilate phosphoribosyltransferase: Bamb_0437.
(3) N-(5-Phospho-D-ribosyl)anthranilate <=> 1-(2-Carboxyphenylamino)-1-deoxy-D-ribulose 5-phosphate (R03509, EC 5.3.1.24). Catalysed by phosphoribosylanthranilate isomerase: Bamb_3347.
(4) 1-(2-Carboxyphenylamino)-1-deoxy-D-ribulose 5-phosphate <=> Indoleglycerol phosphate. 1-(2-Carboxyphenylamino)-1-deoxy-D-ribulose 5-phosphate <=> Indoleglycerol phosphate + CO2 + H2O (R03508, EC 4.1.1.48). Catalysed by indole-3-glycerol phosphate synthase: Bamb_0436.
(5) Indoleglycerol phosphate <=> L-Tryptophan. L-Serine + Indoleglycerol phosphate <=> L-Tryptophan + D-Glyceraldehyde 3-phosphate + H2O (R02722, EC 4.2.1.20). Catalysed by tryptophan synthase alpha chain: Bamb_3350; tryptophan synthase beta chain: Bamb_3348.

Phenylalanine biosynthesis, chorismate => phenylpyruvate => phenylalanine (module M00024, complete in this genome):
(1) Chorismate <=> Prephenate (R01715, EC 5.4.99.5). Catalysed by chorismate mutase: Bamb_0867; chorismate mutase / prephenate dehydratase: Bamb_0919.
(2) Prephenate => Phenylpyruvate. Prephenate <=> Phenylpyruvate + H2O + CO2 (R01373, EC 4.2.1.51, 4.2.1.91). Catalysed by cyclohexadienyl dehydratase: Bamb_0100; chorismate mutase / prephenate dehydratase: Bamb_0919.
(3) Phenylpyruvate <=> L-Phenylalanine. L-Phenylalanine + 2-Oxoglutarate <=> Phenylpyruvate + L-Glutamate (R00694, EC 2.6.1.57, 2.6.1.9). Catalysed by histidinol-phosphate aminotransferase: Bamb_0344, Bamb_2865; aromatic-amino-acid transaminase: Bamb_2249, Bamb_3759.

Tyrosine biosynthesis, chorismate => HPP => tyrosine (module M00025, complete in this genome):
(1) Chorismate <=> Prephenate. Reaction R01715 (Bamb_0867, Bamb_0919), as in step 1 of module M00024.
(2) Prephenate <=> 3-(4-Hydroxyphenyl)pyruvate. Prephenate + NAD+ <=> 3-(4-Hydroxyphenyl)pyruvate + CO2 + NADH + H+ (R01728, EC 1.3.1.12). Catalysed by prephenate dehydrogenase: Bamb_0920.
(3) 3-(4-Hydroxyphenyl)pyruvate <=> L-Tyrosine. L-Tyrosine + 2-Oxoglutarate <=> 3-(4-Hydroxyphenyl)pyruvate + L-Glutamate (R00734, EC 2.6.1.57, 2.6.1.9). Catalysed by histidinol-phosphate aminotransferase: Bamb_0344, Bamb_2865; aromatic-amino-acid transaminase: Bamb_2249, Bamb_3759.

Further reactions:
* Prephenate => L-Arogenate. Oxaloacetate + L-Arogenate <=> L-Aspartate + Prephenate (R01731, EC 2.6.1.57). Catalysed by aromatic-amino-acid transaminase: Bamb_2249, Bamb_3759.
* L-Arogenate => L-Phenylalanine. L-Arogenate <=> L-Phenylalanine + H2O + CO2 (R00691, EC 4.2.1.51, 4.2.1.91). Catalysed by cyclohexadienyl dehydratase: Bamb_0100; chorismate mutase / prephenate dehydratase: Bamb_0919.
* 3-Dehydroshikimate => 3,4-Dihydroxybenzoate. 3-Dehydroshikimate <=> 3,4-Dihydroxybenzoate + H2O (R01627, EC 4.2.1.118). Catalysed by 3-dehydroshikimate dehydratase: Bamb_4666.
* Shikimate <=> 3-Dehydroshikimate. Shikimate + PQQ <=> 3-Dehydroshikimate + PQQH2 (R02415, EC 1.1.5.8). Catalysed by quinate dehydrogenase (quinone): Bamb_5932.
* Shikimate <=> 3-Dehydroshikimate. Shikimate + NAD+ <=> 3-Dehydroshikimate + NADH + H+ (R06847, EC 1.1.1.24). Catalysed by quinate/shikimate dehydrogenase (NAD+): Bamb_4664, Bamb_5913.
* Chorismate => 3-Hydroxybenzoate. Chorismate <=> 3-Hydroxybenzoate + Pyruvate (R10597, EC 4.1.3.45). Catalysed by chorismate lyase / 3-hydroxybenzoate synthase: Bamb_2809.
* Indoleglycerol phosphate <=> Indole. Indoleglycerol phosphate <=> Indole + D-Glyceraldehyde 3-phosphate (R02340, EC 4.2.1.20). Catalysed by tryptophan synthase alpha chain: Bamb_3350; tryptophan synthase beta chain: Bamb_3348.
* Indole => L-Tryptophan. L-Serine + Indole <=> L-Tryptophan + H2O (R00674, EC 4.2.1.20). Catalysed by tryptophan synthase alpha chain: Bamb_3350; tryptophan synthase beta chain: Bamb_3348.
* L-Phenylalanine => L-Tyrosine. Tetrahydrobiopterin + L-Phenylalanine + Oxygen <=> Dihydrobiopterin + L-Tyrosine + H2O (R01795, EC 1.14.16.1). Catalysed by phenylalanine-4-hydroxylase: Bamb_0069.
* Quinate <=> 3-Dehydroquinate. Quinate + NAD+ <=> 3-Dehydroquinate + NADH + H+ (R01872, EC 1.1.1.24). Catalysed by quinate/shikimate dehydrogenase (NAD+): Bamb_4664, Bamb_5913.
* Quinate <=> 3-Dehydroquinate. Quinate + PQQ <=> PQQH2 + 3-Dehydroquinate (R01873, EC 1.1.5.8). Catalysed by quinate dehydrogenase (quinone): Bamb_5932.

Compounds on the reference map, across all species:
Phosphoenolpyruvate; L-Tryptophan; L-Phenylalanine; L-Tyrosine; Anthranilate; 5-Phospho-alpha-D-ribose 1-diphosphate; Phenylpyruvate; 3,4-Dihydroxybenzoate; Chorismate; Prephenate; D-Erythrose 4-phosphate; Quinate; D-Fructose 1,6-bisphosphate; L-Aspartate 4-semialdehyde; Indole; Shikimate; 3-Hydroxybenzoate; L-Arogenate; 3-Dehydroquinate; D-Fructose 1-phosphate; 3-(4-Hydroxyphenyl)pyruvate; 5-O-(1-Carboxyvinyl)-3-phosphoshikimate; 1-(2-Carboxyphenylamino)-1-deoxy-D-ribulose 5-phosphate; 3-Dehydroshikimate; Shikimate 3-phosphate; Indoleglycerol phosphate; N-(5-Phospho-D-ribosyl)anthranilate; 2-Dehydro-3-deoxy-D-arabino-heptonate 7-phosphate; 6-Deoxy-5-ketofructose 1-phosphate; 2-Amino-3,7-dideoxy-D-threo-hept-6-ulosonic acid; L-Homophenylalanine; 2-Oxo-4-phenylbutyric acid; 2-Benzylmalic acid; 3-Benzylmalic acid; (4R,5R)-4,5-Dihydroxycyclohexa-1(6),2-diene-1-carboxylate

Modules complete in this genome:
* Shikimate pathway, phosphoenolpyruvate + erythrose-4P => chorismate (M00022)
* Tryptophan biosynthesis, chorismate => tryptophan (M00023)
* Phenylalanine biosynthesis, chorismate => phenylpyruvate => phenylalanine (M00024)
* Tyrosine biosynthesis, chorismate => HPP => tyrosine (M00025)

Related pathways:
* Glycolysis / Gluconeogenesis; Pentose phosphate pathway; Ubiquinone and other terpenoid-quinone biosynthesis; Tyrosine metabolism; Phenylalanine metabolism; Benzoate degradation; Tryptophan metabolism; Staurosporine biosynthesis; Carbon fixation by Calvin cycle; Folate biosynthesis; Glucosinolate metabolism; Biosynthesis of siderophore group nonribosomal peptides; Biosynthesis of enediyne antibiotics
